NAD metabolism in Lactobacillus johnsonii ERR2221124
Subsystem of AGORA2 Lactobacillus johnsonii ERR2221124, a genome-scale metabolic model of Lactobacillus johnsonii ERR2221124, version 2.01. It holds 7 reactions and 5 genes.
Reactions are grouped by the subsystem they have in other AGORA2 strains.

reaction | equation | compartment | EC | gene rule | PMID
NAD Kinase | ATP + NAD+ => ADP + H+ + NADP+ | cytoplasm | 2.7.1.23 | ERR2221124.contigs.RAST.CDS.1350 | -
NAD kinase (dTTP) | dTTP + NAD+ => dTDP + H+ + NADP+ | cytoplasm | 2.7.1.23 | ERR2221124.contigs.RAST.CDS.1350 | -
nicotinamidase | H2O + Nicotinamide => Nicotinate + Ammonium | cytoplasm | 3.5.1.19 | ERR2221124.contigs.RAST.CDS.1682 | -
NAPRTase | H+ + Nicotinate + 5-Phospho-alpha-D-ribose 1-diphosphate => Nicotinate D-ribonucleotide + Diphosphate | cytoplasm | 2.4.2.11 | ERR2221124.contigs.RAST.CDS.631 | -
Nicotinate-Nucleotide Adenylyltransferase | ATP + H+ + Nicotinate D-ribonucleotide => Deamino-NAD+ + Diphosphate | cytoplasm | 2.7.7.1, 2.7.7.18 | ERR2221124.contigs.RAST.CDS.1401 | -
NAD synthase (nh3) | ATP + Deamino-NAD+ + Ammonium => AMP + H+ + NAD+ + Diphosphate | cytoplasm | 6.3.1.5, 6.3.5.1 | ERR2221124.contigs.RAST.CDS.632 | -
Nicotinate-nucleotide dimethylbenzimidazole phosphoribosyltransferase | 5,6-Dimethylbenzimidazole + Nicotinate D-ribonucleotide => N1-(5-Phospho-alpha-D-ribosyl)-5,6-dimethylbenzimidazole + H+ + Nicotinate | cytoplasm | 2.4.2.21 | - | -